Thiamine metabolism in Ogataea polymorpha
Subsystem of HOMOLOGY (hanpo-GEM), a genome-scale metabolic model of Ogataea polymorpha. It holds 8 reactions and 6 genes.

1. adenylate kinase, EC 2.7.4.3
   AMP + ATP → 2 ADP  (cytoplasm)
   Genes: Hanpo2_23810
   Note: Included by getModelFromHomology

2. adenylate kinase, EC 2.7.4.10
   AMP + ATP → 2 ADP  (mitochondrion)
   Genes: Hanpo2_6139 or Hanpo2_74692
   Note: Included by getModelFromHomology

3. adenylate kinase (GTP), EC 2.7.4.10
   AMP + GTP ⇌ ADP + GDP  (mitochondrion)
   Genes: Hanpo2_6139 or Hanpo2_74692
   Note: Included by getModelFromHomology

4. alkaline phosphatase (dihydroneopterin), EC 3.1.3.1, 3.1.3.54, 3.1.7.6
   7,8-dihydroneopterin 3'-triphosphate + 3 H2O → 7,8-dihydroneopterin + 2 H+ + 3 phosphate  (cytoplasm)
   Genes: Hanpo2_88971
   Note: Included by getModelFromHomology

5. hydroxyethylthiazole kinase, EC 2.5.1.3, 2.7.1.50
   5-(2-hydroxyethyl)-4-methylthiazole + ATP → 4-methyl-5-(2-phosphonooxyethyl)thiazole + ADP + H+  (cytoplasm)
   Genes: Hanpo2_85460
   Note: Included by getModelFromHomology

6. thiamine-phosphate diphosphorylase, EC 2.5.1.3, 2.7.1.50
   4-amino-2-methyl-5-diphosphomethylpyrimidine + 4-methyl-5-(2-phosphonooxyethyl)thiazole + H+ → diphosphate + TMP  (cytoplasm)
   Genes: Hanpo2_85460
   Note: Included by getModelFromHomology

7. hydroxymethylpyrimidine kinase (ATP), EC 2.7.1.49, 2.7.4.7
   4-amino-5-hydroxymethyl-2-methylpyrimidine + ATP → 4-amino-2-methyl-5-phosphomethylpyrimidine + ADP + H+  (cytoplasm)
   Genes: Hanpo2_88615
   Note: Included by getModelFromHomology

8. phosphomethylpyrimidine kinase, EC 2.7.1.49, 2.7.4.7
   4-amino-2-methyl-5-phosphomethylpyrimidine + ATP → 4-amino-2-methyl-5-diphosphomethylpyrimidine + ADP  (cytoplasm)
   Genes: Hanpo2_88615
   Note: Included by getModelFromHomology